epoxysqualene biosynthesis

Organism: Oryza sativa japonica
Source: OryzaCyc PMN 17 (computationally predicted pathway/genome database)

Reaction steps:
1. 2 (2E,6E)-farnesyl pyrophosphate => presqualene pyrophosphate + pyrophosphate (EC 2.5.1.103; RXN-12263)
   no enzyme is linked to this step in the database
2. presqualene pyrophosphate + NAD(P)H + H+ => squalene + NAD(P)+ + pyrophosphate (EC 2.5.1.21; RXN66-281)
   no enzyme is linked to this step in the database
3. squalene + dioxygen + Red-NADPH-Hemoprotein-Reductases => (3S)-2,3-epoxy-2,3-dihydrosqualene + H2O + Ox-NADPH-Hemoprotein-Reductases (EC 1.14.14.17; SQUALENE-MONOOXYGENASE-RXN)
   enzyme: squalene monooxygenase, encoded by Os03g0231800, Os03g0231700

Genes (2): Os03g0231800, Os03g0231700

Identifier: PWY-5670
Pathway class: Triterpenoid Biosynthesis; Fatty Acid and Lipid Biosynthesis
Linked pathways: campesterol -> brassinolide biosynthesis II; (2E,6E)-farnesyl pyrophosphate -> trans, trans-farnesyl pyrophosphate biosynthesis
References: PMID 9988781, 691077, 458874, 12519197, 14660793, 10802170, 17928701

Summary:
Supporting evidence for this pathway in Oryza sativa Japonica Group: This pathway is on the list of Common Viridiplantae Pathways (CVP) generated for the COMET project, which includes pathways that are thought to be present in all or most Viridiplantae species including algae. All UPP pathways are automatically imported into databases regardless of Pathologic predictions. Summary from MetaCyc: Squalene is a naturally occurring polyprenyl compound primarily known for its key role as an intermediate in sterol biosynthesis. The name originates from the scientific name for the shark (Squalus spp.), since shark liver oil is considered the richest source of squalene. However, squalene is abundant in many plant oils, including olive oil, palm oil, wheat-germ oil, amaranth oil, and rice bran oil. Squalene is structurally similar to β-carotene, and is produced in two steps from two molecules of (2E,6E)-farnesyl pyrophosphate which are joined and reduced by the enzyme EC 2.5.1.21. After its biosynthesis, squalene can be transported to other areas of the body for incorporation into tissues (in humans, about 60 percent of dietary squalene is absorbed and transported in serum to be distributed ubiquitously in different tissues, with the greatest concentration in the skin [PMID 9988781]) or it can be further metabolized by the enzyme EC 1.14.14.17, generating (3S)-2,3-epoxy-2,3-dihydrosqualene. The fate of (3S)-2,3-epoxy-2,3-dihydrosqualene varies in different organisms. In animals and fungi it is substrate for EC 5.4.99.7, an enzyme that generates lanosterol, a main gateway for the synthesis of all other sterols in these organisms, including cholesterol (see cholesterol biosynthesis I). In plants (3S)-2,3-epoxy-2,3-dihydrosqualene is processed by EC 5.4.99.8, which generates cycloartenol. This compound is then converted to many different sterol compounds (see phytosterol biosynthesis (plants)). Squalene and its derivatives appear to be very common in the Archaea. A study of the lipid composition of the thermophilic chemolithotroph Methanothermobacter thermautotrophicus showed that squalene was the major component of the non-polar lipids [PMID 691077]. Another study of the neutral lipids of nine species of methanogens found that squalene and/or hydrosqualene derivatives were the predominant components in eight of them [PMID 458874]. Sterol biosynthesis by eubacteria is very rare. However, steroid precursors including lanosterol and cycloartenol were isolated from several prokaryotes, including Stigmatella aurantiaca [PMID 12519197], Nannocystis exedens, Gemmata obscuriglobus [PMID 14660793] and Methylosphaera hansonii [PMID 10802170]. Genes encoding the enzymes MONOMER-14485 and MONOMER-14484 have been cloned from Methylococcus capsulatus, which produces several modified lanosterol products (see sterol biosynthesis (methylotrophs)) [PMID 17928701].
